Vesicle trafficking > vesicle target membrane fusion > SNARE membrane fusion complexes > Qa-type SNARE components > SYP3-group component
Solanum tuberosum, MapMan bin assignment (Mercator4 v7, UniTato)

Identifier: 22.8.1.1.3
Parent bin: Vesicle trafficking > vesicle target membrane fusion > SNARE membrane fusion complexes > Qa-type SNARE components

Genes assigned to this bin (3):
- Soltu.DM.08G016970
- Soltu.DM.07G019740
- Soltu.DM.08G016900
